Myo-inositol degradation into acetyl-CoA in Neobacillus cucumis

Class: Polyol metabolism. Proteins placed by automatic annotation (unreviewed entries).

Sub-pathway: acetyl-CoA from myo-inositol
Step 1 of 7: inositol 2-dehydrogenase (EC 1.1.1.18); D-chiro-inositol 1-dehydrogenase (EC 1.1.1.369). Genes: iolG (CVD27_12590, A0A2N5HF70)
  myo-inositol + NAD(+) = scyllo-inosose + NADH + H(+) [RHEA:16949]
  1D-chiro-inositol + NAD(+) = scyllo-inosine + NADH + H(+) [RHEA:25832]
Step 2 of 7: myo-inosose-2 dehydratase (EC 4.2.1.44). Genes: iolE (CVD27_15345, A0A2N5HCU3), iolE (CVD27_12580, A0A2N5HF54)
  scyllo-inosose = 3D-3,5/4-trihydroxycyclohexane-1,2-dione + H2O [RHEA:14065]
Step 3 of 7: 3D-(3,5/4)-trihydroxycyclohexane-1,2-dione acylhydrolase (decyclizing) (EC 3.7.1.22). Genes: iolD (CVD27_12015, A0A2N5HFS7)
  3D-3,5/4-trihydroxycyclohexane-1,2-dione + H2O = 5-deoxy-D-glucuronate + H(+) [RHEA:25836]
Step 4 of 7: 5-deoxy-glucuronate isomerase (EC 5.3.1.30). Genes: iolB (CVD27_12005, A0A2N5HFR3)
  5-deoxy-D-glucuronate = 5-dehydro-2-deoxy-D-gluconate [RHEA:25840]
Step 5 of 7: 5-dehydro-2-deoxygluconokinase (EC 2.7.1.92). Genes: iolC (CVD27_12010, A0A2N5HFQ2)
  5-dehydro-2-deoxy-D-gluconate + ATP = 6-phospho-5-dehydro-2-deoxy-D-gluconate + ADP + H(+) [RHEA:13497]
Step 7 of 7: methylmalonate-semialdehyde dehydrogenase (CoA acylating) (EC 1.2.1.27). Genes: mmsA (CVD27_12000, A0A2N5HFQ8), mmsA (CVD27_06695, A0A2N5HN85)
  2-methyl-3-oxopropanoate + NAD(+) + CoA + H2O = propanoyl-CoA + hydrogencarbonate + NADH + H(+) [RHEA:20804]
  3-oxopropanoate + NAD(+) + CoA + H2O = hydrogencarbonate + acetyl-CoA + NADH + H(+) [RHEA:76615]
Step 7 of 7: methylmalonate-semialdehyde dehydrogenase (CoA acylating) (EC 1.2.1.27). Genes: mmsA (CVD27_09980, A0A2N5HIH6)
  3-oxopropanoate + NAD(+) + CoA + H2O = hydrogencarbonate + acetyl-CoA + NADH + H(+) [RHEA:76615]
  2-methyl-3-oxopropanoate + NAD(+) + CoA + H2O = propanoyl-CoA + hydrogencarbonate + NADH + H(+) [RHEA:20804]
